Pgriseofulvum (Penicillium-GEMs): fumiquinazoline D biosynthesis
Organism: Penicillium griseofulvum
3 reactions and 5 genes.
The model file names no subsystems; reactions are grouped by the subsystem or pathway that their identifiers have in BiGG, VMH, KEGG or MetaCyc, so a group may be only a fragment of its pathway.

1. no name ENZRXN-23801 (RXN-15746)
   anthranilate + L-tryptophan + 3 ATP + L-alanine -> H2O + 3 diphosphate + 2 H+ + 3 AMP + fumiquinazoline F  (CCO-CYTOSOL)
   Genes: KXG51541.1

2. no name ENZRXN-23060 (RXN-15748)
   ATP + L-alanine + fumiquinazoline F-indoline-2',3'-diol -> AMP + H+ + fumiquinazoline A + H2O + diphosphate  (CCO-CYTOSOL)
   Genes: KXG47880.1 or KXG49443.1

3. fumiquinazoline A oxidase (RXN-15749)
   fumiquinazoline A + oxygen -> fumiquinazoline C + hydrogen peroxide  (CCO-CYTOSOL)
   Genes: KXG46525.1 or KXG49007.1

Genes: KXG51541.1, KXG46525.1, KXG49007.1, KXG47880.1, KXG49443.1